# Protein modification > phosphorylation > CK protein kinase superfamily > protein kinase (MLK)

Organism: Physcomitrium patens
Source: MapMan bin assignment (PLAZA 5.0)

Genes assigned to this bin (10):
Pp3c19_23120 Pp3c19_10 Pp3s421_40 Pp3c14_20 LOC112287107 LOC112292618 Pp3c23_130 Pp3c4_32410 Pp3c6_30070 Pp3c3_30

Identifier: 18.4.4.2
Parent bin: Protein modification > phosphorylation > CK protein kinase superfamily
